Rouxiella badensis DAR84756
===========================

Carbohydrate-active enzymes of this genome, by CAZy family (locus or protein name [GenBank protein]).
Taxonomy ID: 1646377
Lineage: cellular organisms; Bacteria; Pseudomonadati; Pseudomonadota; Gammaproteobacteria; Enterobacterales; Yersiniaceae; Rouxiella
Glycoside Hydrolases (GH) in 59 proteins; GlycosylTransferases (GT) in 52 proteins; Polysaccharide Lyases (PL) in 3 proteins; Carbohydrate Esterases (CE) in 4 proteins; Auxiliary Activitys (AA) in 1 proteins; Carbohydrate-Binding Modules (CBM) in 15 proteins

GH1 (6): O1V65_07855 [WAT10461.1]; O1V65_22675 [WAT08984.1]; O1V65_05135 (AscB) [WAT09944.1]; O1V65_06410 [WAT10191.1]; O1V65_07860 [WAT10462.1]; O1V65_00830 (AscB) [WAT09168.1]
GH2 (1): O1V65_22110 [WAT08880.1]
GH3 (4): O1V65_21205 (BglX) [WAT08710.1]; O1V65_11405 (NagZ) [WAT11124.1]; O1V65_04965 [WAT09911.1]; O1V65_17800 [WAT08091.1]
GH4 (3): O1V65_08945 [WAT10668.1]; O1V65_00400 [WAT09087.1]; O1V65_06800 [WAT10262.1]
GH10 (1): O1V65_08975 [WAT10673.1]
GH13 (3): O1V65_08935 [WAT10666.1]; O1V65_08930 [WAT10665.1]; O1V65_16350 [WAT07827.1]
GH15 (1): O1V65_05015 [WAT09921.1]
GH18+CBM12 (1): O1V65_02975 [WAT09551.1]
GH18+CBM73 (1): O1V65_15230 [WAT07622.1]
GH20 (1): O1V65_16285 [WAT07816.1]
GH23 (6): O1V65_06210 [WAT10154.1]; O1V65_05820 [WAT10077.1]; O1V65_14595 (MltF) [WAT07514.1]; O1V65_21910 (MltC) [WAT08843.1]; O1V65_16075 (SltY) [WAT07779.1]; O1V65_10960 [WAT11274.1]
GH23+CBM50+CBM50 (1): O1V65_00345 (MltD) [WAT09077.1]
GH24 (2): O1V65_11745 [WAT06996.1]; O1V65_06095 [WAT10132.1]
GH28 (1): O1V65_21325 [WAT08734.1]
GH31 (1): O1V65_01085 [WAT09215.1]
GH32 (2): O1V65_04160 [WAT09760.1]; O1V65_08915 [WAT10662.1]
GH37 (1): O1V65_16280 (TreF) [WAT07815.1]
GH42 (1): O1V65_21840 [WAT08829.1]
GH43 (2): O1V65_15625 [WAT07693.1]; O1V65_21280 [WAT08725.1]
GH77 (1): O1V65_19835 (MalQ) [WAT08465.1]
GH78 (1): O1V65_09245 [WAT10724.1]
GH102 (1): O1V65_22815 (MltA) [WAT09007.1]
GH103 (2): O1V65_08875 [WAT10654.1]; O1V65_15185 (MltB) [WAT07614.1]
GH105 (1): O1V65_22450 [WAT08942.1]
GH123 (1): O1V65_21765 (fragment) [WAT08814.1]
GH186 (3): O1V65_11610 [WAT06971.1]; O1V65_04525 [WAT09828.1]; O1V65_15485 [WAT07667.1]
GHnc (4): O1V65_03780 [WAT09689.1]; O1V65_18585 [WAT08233.1]; O1V65_00135 [WCP11141.1]; O1V65_11450 (MltG) [WAT11133.1]
GT1 (2): O1V65_09175 [WAT10710.1]; O1V65_03315 [WAT09614.1]
GT2 (14): O1V65_11605 (MdoH) [WAT06970.1]; O1V65_20540 [WAT08592.1]; O1V65_21265 [WAT08722.1]; O1V65_21275 [WAT08724.1]; O1V65_03965 [WAT09724.1]; O1V65_03115 [WAT09578.1]; O1V65_05290 [WAT09974.1]; O1V65_00275 [WAT09064.1]; O1V65_18315 [WAT08180.1]; O1V65_21270 [WAT08723.1]; O1V65_05550 [WAT10025.1]; O1V65_05315 [WAT11220.1]; O1V65_10885 (ArnC) [WAT11029.1]; O1V65_05535 [WAT10022.1]
GT4 (3): O1V65_18305 [WAT08178.1]; O1V65_05540 [WAT10023.1]; O1V65_18300 [WAT08177.1]
GT5 (1): O1V65_19780 (GlgA) [WAT08454.1]
GT9 (6): O1V65_18275 (RfaC) [WAT08172.1]; O1V65_07915 [WAT10473.1]; O1V65_10360 [WAT10935.1]; O1V65_18295 (RfaQ) [WAT08176.1]; O1V65_18270 (RfaF) [WAT08171.1]; O1V65_18285 [WAT08174.1]
GT14 (2): O1V65_21285 [WAT08726.1]; O1V65_21260 [WAT08721.1]
GT19 (1): O1V65_22980 (LpxB) [WAT09039.1]
GT20 (1): O1V65_16275 (OtsA) [WAT07814.1]
GT25 (1): O1V65_07905 (fragment) [WAT10471.1]
GT26 (1): O1V65_17830 (RffM) [WAT08093.1]
GT28 (1): O1V65_15730 (MurG) [WAT07712.1]
GT30 (1): O1V65_18310 (WaaA) [WAT08179.1]
GT35 (2): O1V65_19785 (GlgP) [WAT08455.1]; O1V65_19830 (MalP) [WAT08464.1]
GT51 (4): O1V65_01020 (PbpC) [WAT09203.1]; O1V65_15445 (MrcB) [WAT07660.1]; O1V65_19930 (MrcA) [WAT08483.1]; O1V65_16495 (MtgA) [WAT07853.1]
GT56 (1): O1V65_17840 [WAT08095.1]
GT73 (1): O1V65_18280 [WAT08173.1]
GT81 (1): O1V65_08345 [WAT10554.1]
GT83 (1): O1V65_10870 (ArnT) [WAT11027.1]
GT84+GH189+GH94 (1): O1V65_07610 [WAT11241.1]
GT111+GT8 (1): O1V65_05525 [WAT10020.1]
GT119 (2): O1V65_13535 (MrdB) [WAT07317.1]; O1V65_15735 (FtsW) [WAT07713.1]
GT120 (1): O1V65_17835 (WzyE) [WAT08094.1]
GTnc (2): O1V65_06085 [WAT10130.1]; O1V65_21290 [WAT08727.1]
PL9 (1): O1V65_08500 [WAT10583.1]
PL22 (1): O1V65_02485 [WAT09468.1]
PL38 (1): O1V65_08480 [WAT11249.1]
CE4 (1): O1V65_00390 (PuuE) [WAT09085.1]
CE8 (1): O1V65_13025 [WAT07231.1]
CE9 (1): O1V65_13395 (NagA) [WAT07296.1]
CE11 (1): O1V65_15700 (LpxC) [WAT07706.1]
AA10+CBM5 (1): O1V65_03435 [WAT09634.1]
CBM5 (2): O1V65_04915 [WAT09902.1]; O1V65_22325 [WAT08920.1]
CBM5+CBM73+GH19 (1): O1V65_21690 [WAT08799.1]
CBM48+GH13 (3): O1V65_19770 (GlgX) [WAT08452.1]; O1V65_08320 (GlgX) [WAT10549.1]; O1V65_19765 (GlgB) [WAT08451.1]
CBM50 (2): O1V65_15215 (NlpD) [WAT07620.1]; O1V65_09060 (MepM) [WAT10690.1]
CBM50+CBM50 (1): O1V65_20680 (AmiB) [WAT08616.1]
CBM73 (1): O1V65_16115 [WAT07786.1]